Glycolysis in Trichoplusia ni

Class: Carbohydrate degradation. Proteins placed by automatic annotation (unreviewed entries).

Sub-pathway: D-glyceraldehyde 3-phosphate and glycerone phosphate from D-glucose
Step 1 of 4: hexokinase (EC 2.7.1.1); glucokinase (EC 2.7.1.2). Genes: LOC113496031 (A0A7E5VR93)
  D-glucose + ATP = D-glucose 6-phosphate + ADP + H(+) [RHEA:17825]
  a D-hexose + ATP = a D-hexose 6-phosphate + ADP + H(+) [RHEA:22740]
  D-fructose + ATP = D-fructose 6-phosphate + ADP + H(+) [RHEA:16125]
Step 1 of 4: hexokinase (EC 2.7.1.1); glucokinase (EC 2.7.1.2); mannokinase (EC 2.7.1.7). Genes: LOC113497947 (A0A7E5VZ12)
  D-glucose + ATP = D-glucose 6-phosphate + ADP + H(+) [RHEA:17825]
  a D-hexose + ATP = a D-hexose 6-phosphate + ADP + H(+) [RHEA:22740]
  D-fructose + ATP = D-fructose 6-phosphate + ADP + H(+) [RHEA:16125]
  D-mannose + ATP = D-mannose 6-phosphate + ADP + H(+) [RHEA:11028]
Step 2 of 4: glucose-6-phosphate isomerase (EC 5.3.1.9). Genes: pgi (L7QMN0), LOC113494316 (A0A7E5VJE9)
  alpha-D-glucose 6-phosphate = beta-D-fructose 6-phosphate [RHEA:11816]
Step 3 of 4: 6-phosphofructokinase (EC 2.7.1.11). Genes: LOC113496310 (A0A7E5VSE5)
  beta-D-fructose 6-phosphate + ATP = beta-D-fructose 1,6-bisphosphate + ADP + H(+) [RHEA:16109]
Step 4 of 4: fructose-bisphosphate aldolase (EC 4.1.2.13). Genes: LOC113493246 (A0A7E5VF30), LOC113493218 (A0A7E5VF32)
  beta-D-fructose 1,6-bisphosphate = D-glyceraldehyde 3-phosphate + dihydroxyacetone phosphate [RHEA:14729]

Sub-pathway: D-glyceraldehyde 3-phosphate from glycerone phosphate
Step 1 of 1: triose-phosphate isomerase (EC 5.3.1.1). Genes: L7QNE2, LOC113493924 (A0A7E5VHI3)
  D-glyceraldehyde 3-phosphate = dihydroxyacetone phosphate [RHEA:18585]

Sub-pathway: pyruvate from D-glyceraldehyde 3-phosphate
Step 1 of 5: glyceraldehyde-3-phosphate dehydrogenase (phosphorylating) (EC 1.2.1.12); glyceraldehyde-3-phosphate dehydrogenase (NAD(P)(+)) (phosphorylating) (EC 1.2.1.59). Genes: A0A2H4WW83
  D-glyceraldehyde 3-phosphate + phosphate + NAD(+) = (2R)-3-phospho-glyceroyl phosphate + NADH + H(+) [RHEA:10300]
Step 2 of 5: phosphoglycerate kinase (EC 2.7.2.3). Genes: LOC113494495 (A0A7E5VK45)
  (2R)-3-phosphoglycerate + ATP = (2R)-3-phospho-glyceroyl phosphate + ADP [RHEA:14801]
Step 5 of 5: pyruvate kinase (EC 2.7.1.40). Genes: LOC113500423 (A0A7E5W8P4), LOC113500724 (A0A7E5W9N9), LOC113500857 (A0A7E5WA45), LOC113500853 (A0A7E5WA87), LOC113500837 (A0A7E5WBI0), LOC113508056 (A0A7E5X2C8)
  pyruvate + ATP = phosphoenolpyruvate + ADP + H(+) [RHEA:18157]

Not placed at a step:
Other members. Genes: B3TEH5, LOC113495733 (A0A7E5VQ67), LOC113499004 (A0A7E5W4D4), LOC113509001 (A0A7E5X625)
